Dafachronic acid biosynthesis in Piaya cayana

Class: Steroid hormone biosynthesis. Proteins placed by automatic annotation (unreviewed entries).

Member: cholesterol 7-desaturase (EC 1.14.19.21). Genes: Daf36 (PIACAY_R01239, A0A850XX71)
  cholesterol + NADH + O2 + H(+) = 7-dehydrocholesterol + NAD(+) + 2 H2O [RHEA:51644]
  cholesterol + NADPH + O2 + H(+) = 7-dehydrocholesterol + NADP(+) + 2 H2O [RHEA:45024]
